A KEGG organism pathway
Organism: Phyllostomus hastatus (greater spear-nosed bat) (Eukaryotes > Animals > Mammals > Chiroptera)
The steps and any description are KEGG's general ones. This genome's genes are matched to them by orthology.

[Reaction sequence 1]
1) L-Glutamate => gamma-L-Glutamyl-L-cysteine. ATP + L-Glutamate + L-Cysteine <=> ADP + Orthophosphate + gamma-L-Glutamyl-L-cysteine (R00894, EC 6.3.2.2). Catalysed by glutamate---cysteine ligase catalytic subunit: GCLC (123821589); glutamate---cysteine ligase regulatory subunit: GCLM (123823996).
2) gamma-L-Glutamyl-L-cysteine => Glutathione. ATP + gamma-L-Glutamyl-L-cysteine + Glycine <=> ADP + Orthophosphate + Glutathione (R00497, EC 6.3.2.3). Catalysed by glutathione synthase: GSS (123815366).

[Further reactions]
  gamma-L-Glutamyl-L-cysteine => L-Cysteine + 5-Oxoproline. gamma-L-Glutamyl-L-cysteine <=> 5-Oxoproline + L-Cysteine (R02743, EC 4.3.2.9). Catalysed by gamma-glutamylcyclotransferase: GGCT (123811697).
  5-Oxoproline => L-Glutamate. ATP + 5-Oxoproline + 2 H2O <=> ADP + Orthophosphate + L-Glutamate (R00251, EC 3.5.2.9). Catalysed by 5-oxoprolinase (ATP-hydrolysing): OPLAH (123832925).
  NADPH + Glutathione disulfide => NADP+ + Glutathione. 2 Glutathione + NADP+ <=> Glutathione disulfide + NADPH + H+ (R00115, EC 1.8.1.7). Catalysed by glutathione reductase (NADPH): GSR (123807738).
  Glutathione => Glutathione disulfide. Hydrogen peroxide + 2 Glutathione <=> Glutathione disulfide + 2 H2O (R00274, EC 1.11.1.9). Catalysed by glutathione peroxidase: GPX8 (123819532), GPX3 (123806123), GPX1 (123830379), GPX2 (123808652), GPX7 (123831248).
  Glutathione => Cys-Gly + L-Glutamate. Glutathione + H2O <=> Cys-Gly + L-Glutamate (R00494, EC 3.4.19.13). Catalysed by gamma-glutamyltranspeptidase / glutathione hydrolase: GGT7 (123815395), GGT6 (123809315); gamma-glutamyltranspeptidase / glutathione hydrolase / leukotriene-C4 hydrolase: GGT5 (123806618), GGT1 (123806622).
  Cys-Gly => Glycine + L-Cysteine. Cys-Gly + H2O <=> L-Cysteine + Glycine (R00899, EC 3.4.11.1, 3.4.11.2). Catalysed by aminopeptidase N: ANPEP (123809610); cytosol aminopeptidase: LAP3 (123815736).
  Glutathione + L-Amino acid => (5-L-Glutamyl)-L-amino acid + Cys-Gly. Glutathione + L-Amino acid <=> Cys-Gly + (5-L-Glutamyl)-L-amino acid (R01262, EC 2.3.2.2). Catalysed by gamma-glutamyltranspeptidase / glutathione hydrolase: GGT7, GGT6; gamma-glutamyltranspeptidase / glutathione hydrolase / leukotriene-C4 hydrolase: GGT5, GGT1.
  (5-L-Glutamyl)-L-amino acid <=> 5-Oxoproline + L-Amino acid (R03749, EC 4.3.2.9). Catalysed by gamma-glutamylcyclotransferase: GGCT.
  Glutathione => Glutathione disulfide. Insulin + 2 Glutathione <=> Reduced insulin + Glutathione disulfide (R02824, EC 1.8.4.2). Catalysed by protein-disulfide reductase (glutathione): TXNDC12 (123831047).
  Glutathione => Glutathione disulfide. Lipid hydroperoxide + 2 Glutathione <=> Lipid + Glutathione disulfide + 2 H2O (R03167, EC 1.11.1.12). Catalysed by phospholipid-hydroperoxide glutathione peroxidase: GPX4 (123813806).
  RX + Glutathione => R-S-Glutathione. RX + Glutathione <=> Halide + R-S-Glutathione (R03522, EC 2.5.1.18). Catalysed by glutathione S-transferase: MGST3 (123818445), GSTM3 (123804393), 123804655, 123804656, 123804657, MGST1 (123812727), 123806592, GSTT2B (123806593), 123806631, 123806632, MGST2 (123813976), 123821553, 123821555, 123821655, GSTO1 (123828837), GSTO2 (123828876), 123822219, 123822240; prostaglandin-H2 D-isomerase / glutathione transferase: HPGDS (123806942); glutathione S-transferase kappa 1: GSTK1 (123831005); glutathione S-transferase P: 123829384, 123829387; glutathione transferase: LANCL1 (123828966).
  R-S-Glutathione => R-S-Cysteinylglycine + L-Glutamate. R-S-Glutathione + H2O <=> R-S-Cysteinylglycine + L-Glutamate (R03916, EC 2.3.2.2). Catalysed by gamma-glutamyltranspeptidase / glutathione hydrolase: GGT7, GGT6; gamma-glutamyltranspeptidase / glutathione hydrolase / leukotriene-C4 hydrolase: GGT5, GGT1.
  R-S-Cysteinylglycine => S-Substituted L-cysteine + Glycine. R-S-Cysteinylglycine + H2O <=> S-Substituted L-cysteine + Glycine (R04951, EC 3.4.11.1, 3.4.11.2). Catalysed by aminopeptidase N: ANPEP; cytosol aminopeptidase: LAP3.
  S-Substituted L-cysteine + Acetyl-CoA => S-Substituted N-acetyl-L-cysteine. Acetyl-CoA + S-Substituted L-cysteine <=> CoA + S-Substituted N-acetyl-L-cysteine (R04950, EC 2.3.1.80). Catalysed by N-acetyltransferase 8: NAT8 (123811987).
  Glutathione => Glutathione disulfide. Protein dithiol + Glutathione disulfide <=> Protein disulfide + 2 Glutathione (R03915, EC 1.8.4.2). Catalysed by protein-disulfide reductase (glutathione): TXNDC12.
  Glutathione <=> Cys-Gly + 5-Oxoproline (R11861, EC 4.3.2.7). Catalysed by glutathione-specific gamma-glutamylcyclotransferase: CHAC2 (123811414), CHAC1 (123808586).
  Glutathione => Glutathione disulfide. 2 Glutathione + ROOH <=> Glutathione disulfide + H2O + ROH (R12578, EC 1.11.1.27). Catalysed by peroxiredoxin 6: PRDX6 (123818543).
  Spermidine => Spermine. S-Adenosylmethioninamine + Spermidine <=> 5'-Methylthioadenosine + Spermine (R02869, EC 2.5.1.22). Catalysed by spermine synthase: SMS (123830033), 123831549.
  Tryparedoxin => Tryparedoxin disulfide. 2'-Deoxyribonucleoside diphosphate + Tryparedoxin disulfide + H2O <=> Ribonucleoside diphosphate + Tryparedoxin (R08363, EC 1.17.4.1). Catalysed by ribonucleoside-diphosphate reductase subunit M1: RRM1 (123805596); ribonucleoside-diphosphate reductase subunit M2: RRM2B (123833024), RRM2 (123822580).
  Trypanothione => Trypanothione disulfide. 2'-Deoxyribonucleoside diphosphate + Trypanothione disulfide + H2O <=> Ribonucleoside diphosphate + Trypanothione (R08364, EC 1.17.4.1). Catalysed by ribonucleoside-diphosphate reductase subunit M1: RRM1; ribonucleoside-diphosphate reductase subunit M2: RRM2B, RRM2.
  NADP+ => NADPH. Isocitrate + NADP+ <=> 2-Oxoglutarate + CO2 + NADPH + H+ (R00267, EC 1.1.1.42). Catalysed by isocitrate dehydrogenase: IDH1 (123828734), IDH2 (123809626).
  NADP+ => NADPH. 6-Phospho-D-gluconate + NADP+ <=> D-Ribulose 5-phosphate + CO2 + NADPH + H+ (R01528, EC 1.1.1.44). Catalysed by 6-phosphogluconate dehydrogenase: PGD (123832206).
  NADP+ => NADPH. beta-D-Glucose 6-phosphate + NADP+ <=> D-Glucono-1,5-lactone 6-phosphate + NADPH + H+ (R02736, EC 1.1.1.363, 1.1.1.49). Catalysed by glucose-6-phosphate 1-dehydrogenase: G6PD (123823080).
  L-Ornithine => Putrescine. L-Ornithine <=> Putrescine + CO2 (R00670, EC 4.1.1.17). Catalysed by ornithine decarboxylase: ODC1 (123822572), 123832061.
  Putrescine => Spermidine. S-Adenosylmethioninamine + Putrescine <=> 5'-Methylthioadenosine + Spermidine (R01920, EC 2.5.1.16). Catalysed by spermidine synthase: SRM (123831846).
  Cadaverine => Aminopropylcadaverine. S-Adenosylmethioninamine + Cadaverine <=> 5'-Methylthioadenosine + Aminopropylcadaverine (R08359, EC 2.5.1.16). Catalysed by spermidine synthase: SRM.

[Compounds on the reference map, across all species]
NADPH; NADP+; Acetyl-CoA; L-Glutamate; Glycine; Glutathione; Ascorbate; L-Ornithine; L-Cysteine; Glutathione disulfide; Putrescine; L-Amino acid; Spermidine; gamma-L-Glutamyl-L-cysteine; Spermine; RX; Cys-Gly; Cadaverine; 5-Oxoproline; Trypanothione; R-S-Glutathione; Trypanothione disulfide; Bis-gamma-glutamylcystine; (5-L-Glutamyl)-L-amino acid; Dehydroascorbate; S-Substituted L-cysteine; S-Substituted N-acetyl-L-cysteine; R-S-Cysteinylglycine; Glutathionylspermidine; Glutathionylspermine; Bis(glutathionyl)spermine; Bis(glutathionyl)spermine disulfide; Aminopropylcadaverine; Glutathionylaminopropylcadaverine; Homotrypanothione; Homotrypanothione disulfide; Tryparedoxin; Tryparedoxin disulfide

Name of this pathway: Glutathione metabolism - Phyllostomus hastatus (greater spear-nosed bat)
KEGG pathway phas00480
Class: Metabolism > Metabolism of other amino acids

[Modules complete in this genome]
  Glutathione biosynthesis, glutamate => glutathione (M00118)

[Related pathways]
  Arginine biosynthesis; Alanine, aspartate and glutamate metabolism; Cysteine and methionine metabolism; Taurine and hypotaurine metabolism
